microRNA family: miR-223 (seed GUCAGUU)
Species: Macaca mulatta
Database: TargetScanHuman 8.0
Description: Members: mml-miR-223 UGUCAGUUUGUCAAAUACCCC
Method: default predictions from seed matches in 3' UTRs; a lower score predicts stronger repression; sites lie in this species' sequence aligned to the human 3' UTR, and genes are matched by the human symbol

Cumulative weighted context++ score -0.4 or lower (53):
- ACVR2A (activin A receptor type 2A)
- APC (APC regulator of WNT signaling pathway)
- ARMC1 (armadillo repeat containing 1)
- ARMCX1 (armadillo repeat containing X-linked 1)
- ARPC5L (actin related protein 2/3 complex subunit 5 like)
- ATP10D (ATPase phospholipid transporting 10D (putative))
- ATP7A (ATPase copper transporting alpha)
- BRMS1L (BRMS1 like transcriptional repressor)
- C18orf54
- CCDC149 (coiled-coil domain containing 149)
- CRIM1 (cysteine rich transmembrane BMP regulator 1)
- CYTIP (cytohesin 1 interacting protein)
- FAM199X (family with sequence similarity 199, X-linked)
- FBXW7 (F-box and WD repeat domain containing 7)
- FOXO1 (forkhead box O1)
- FPGT-TNNI3K
- GALNT18 (polypeptide N-acetylgalactosaminyltransferase 18)
- GTSF1 (gametocyte specific factor 1)
- HSP90B1 (heat shock protein 90 beta family member 1)
- IL6ST (interleukin 6 cytokine family signal transducer)
- KIAA0226L
- LACC1 (laccase domain containing 1)
- LAYN (layilin)
- LELP1 (late cornified envelope like proline rich 1)
- LMO2 (LIM domain only 2)
- LRRC19 (leucine rich repeat containing 19)
- MBNL3 (muscleblind like splicing regulator 3)
- MEF2C (myocyte enhancer factor 2C)
- MID1IP1 (MID1 interacting protein 1)
- MTFR1L (mitochondrial fission regulator 1 like)
- NDNF (neuron derived neurotrophic factor)
- NDP (norrin cystine knot growth factor NDP)
- PEX16 (peroxisomal biogenesis factor 16)
- PHF19 (PHD finger protein 19)
- PROKR2 (prokineticin receptor 2)
- PTS (6-pyruvoyltetrahydropterin synthase)
- PURA (purine rich element binding protein A)
- PURB (purine rich element binding protein B)
- RCN2 (reticulocalbin 2)
- RHOB (ras homolog family member B)
- RNF145 (ring finger protein 145)
- RP11-650K20.3
- RWDD1 (RWD domain containing 1)
- SIAH1 (siah E3 ubiquitin protein ligase 1)
- SLC37A3 (solute carrier family 37 member 3)
- SLC4A4 (solute carrier family 4 member 4)
- SP3 (Sp3 transcription factor)
- SYAP1 (synapse associated protein 1)
- TBC1D17 (TBC1 domain family member 17)
- TLE5 (TLE family member 5, transcriptional modulator)
- TNNI3K (TNNI3 interacting kinase)
- USP16 (ubiquitin specific peptidase 16)
- WDR62 (WD repeat domain 62)

Score from -0.4 to -0.2 (151):
ACO1 ACSL3 ACTRT3 ADCYAP1 ADGRB3 AKAP1 ANKFY1 ANKRD17 APOBEC4 ARID1A ATP1B1 ATP2B1 ATXN7L1 BRINP3 CBLB CCT3 CDK17 CLSTN1 COPS2 COPS8 CSPG5 CTNNA2 DENND5B DESI2 DNAJC6
DOCK2 ELK4 ELP4 EPB41L2 ERC1 ERO1B EYA3 F3 FA2H FOXO3 G3BP1 GFPT1 GPM6B GTPBP8 HHEX HLF INPP5B ITPR3 KANSL1L KAT6A KBTBD6 KIAA0226 KLF12 KLF7 KLK15
KPNA3 LHX8 LOC706216 LOC708994 LRMDA LYPD6 MAP4 METAP1 MFSD6 MMP16 MMP19 MPZ MSI2 MSMO1 MYBL1 MYO5B NAA50 NF2 NFIA NFIB NLRP3 NUP160 NUP210 NUTF2 NXF1
PAX5 PDE3B PDE4D PDPK1 PDS5B PHIP PIK3C2A POLR3E POMP POU2F1 PRDM1 PTBP2 PTCHD1 RAB8B RAP2A RASA1 RASSF4 RERG RFTN2 RNF34 RP11-192H23.4 RPS6KB1 RYBP SCAF8 SCARB1
SCN1A SEPT8 SEPTIN4 SEPTIN6 SGMS2 SHOX2 SLAIN2 SLC23A2 SLC24A2 SLC25A32 SLC2A1 SLC39A1 SLC8A1 SLCO1A2 SMARCD1 SMOC1 SNX24 SORBS1 SOX11 SPRED1 SREK1 SRP19 SRSF10 SSRP1 ST3GAL1
STIM1 STK39 TBC1D19 TMC5 TMEM64 TRMT2B TSLIG3A TXLNG UBXN1 UQCC1 USP42 USP6NL VAMP2 VHL WASL WBP1L WDR77 XKR6 XPR1 YBX2 ZBTB10 ZBTB41 ZEB1 ZFHX3 ZSCAN12
ZSWIM7

Score weaker than -0.2, or not scored (206):
KIF4A, RNF4, KMT2C, SPPL2A, TMEM178B, SP1, MYH10, FRMD4A, UBE2A, ZBTB18, ZNF395, FBXL4, ZBTB4, TMED7, FBXO30, U2SURP, PLEKHA3, SCN2A, LONP2, PLEKHH1, CARM1, TBC1D4, AGO3, TENT5A, DCUN1D3,
SLC35F1, PAX6, OTUD4, CAND1, CCDC85C, PFKFB3, RSBN1L, ENPP5, PKP4, UHMK1, NCOA1, POLR1C, TGFBR2, RC3H1, SPTLC2, PA2G4, SRGAP3, SOX6, MAT2B, ELF2, PKNOX1, CBX5, ST8SIA3, FZD4, MOSPD1,
MCMBP, IFNLR1, NFIC, TSHZ3, RAB10, ATG7, TNRC6B, ZC3H6, SELENOT, PDS5A, C17orf75, MEF2D, ZBTB40, ABI2, SRPK2, LRRC40, PSMA5, ZIC1, TRPV2, SH3D19, TIAL1, SACK1D, NRXN3, NRF1, MYORG,
FAM168A, FBXO28, C11orf30, PLCE1, CPEB3, ZCCHC14, FHIP2A, SDC2, NUCKS1, CNDP1, FGFR2, MTMR2, GLIPR1, WDR43, FUBP3, FBXO8, RNF217, TET3, VMP1, HDAC4, WDR7, PRKCE, RBBP4, NFASC, PRKACB,
ATL2, NLE1, KIF21B, HIPK2, GRAMD4, ZFX, TGFBR3, RBPJ, KCNMB4, TMEM170A, CSNK1G1, RAB22A, TBC1D15, RIMS3, RRAS2, RPS15A, TSPAN5, ZNF507, OPCML, CEP41, QTMAN, EBF3, BRPF3, RP11-10A14.4, LMLN,
ITPKB, NUDT3, WDR13, FNBP1L, PHF20L1, GLUL, TENT5C, HEY2, GON7, RP11-315D16.2, SMURF2, TENT4B, ABHD13, SESN3, TWIST1, GARRE1, TCERG1, E2F1, VPS39, TSC22D1, ULK2, SPATA13, KIAA1755, RALGPS2, HMGCS1,
SH2B3, LIF, HNMT, MGA, UBE2W, VAV3, TOP2B, SCN3A, NOVA2, MTSS1, TMEM47, CNOT2, RBM20, PCDH12, CALML4, ZNF706, PHKG2, STYX, PSD3, ABCG4, INPP4A, FOXP1, GPR155, RBMS2, ELL2,
SNCA, C7H15orf61, PHLPP1, MXD1, LRP12, RNASEH2B, FAT1, CDYL, EPSTI1, MBNL1, CHUK, MAP1B, EIF5B, EPOR, AEBP2, CREBZF, VTI1A, IGF1R, MARCHF3, SECISBP2L, KLF8, UCP3, AIFM1, RORB, RELCH,
GRHPR, MBOAT2, MYCBP, MAFB, TAOK3, WDR26
